Ethanolamine degradation in Nocardia aurantia

Class: Amine and polyamine degradation. Proteins placed by automatic annotation (unreviewed entries).

Member: ethanolamine ammonia-lyase (EC 4.3.1.7). Genes: eutC (NRB56_07670, A0A7K0DI04), eutB (NRB56_07680, A0A7K0DIX5)
  ethanolamine = acetaldehyde + NH4(+) [RHEA:15313]
